Carbohydrates and related molecules in Niastella vici DJ57
Subsystem of EMBL GEMs Niastella vici DJ57, a genome-scale metabolic model of Niastella vici DJ57. It holds 5 reactions and 5 genes.
The model file names no subsystems; reactions are grouped by the subsystem or pathway that their identifiers have in BiGG, VMH, KEGG or MetaCyc, so a group may be only a fragment of its pathway.

reaction | equation | compartment | EC | gene rule | PMID
ARABRr: Arabinose reductase | L-Arabinose + H+ + NADPH ⇌ NADP+ + L Arabinitol | cytosol | 1.1.1.2, 1.1.1.21 | WP_081153838.1 | -
FORAMD | H2O + Formamide → Formate + Ammonium | cytosol | 3.5.1.49 | - | -
GNKr: Gluconokinase | ATP + D Gluconate → 6-Phospho-D-gluconate + ADP + H+ | cytosol | 2.7.1.12 | WP_081147924.1 | -
LAAF: Alpha N arabinofuranosidase | 3 H2O + Alpha L Arabinan → 3 L-Arabinose | extracellular space | - | WP_081148198.1 or WP_081155862.1 | -
MLTG6: Maltodextrin glucosidase  dextrin | 2 H2O + Dextrin → 2 D-Glucose | cytosol | - | WP_081145546.1 | -

Genes: WP_081153838.1, WP_081147924.1, WP_081148198.1, WP_081155862.1, WP_081145546.1